L-arginine degradation IV (arginine decarboxylase/agmatine deiminase pathway) in Cladosiphon okamuranus
Subsystem of cokagem C.okamuranus carotenoid curated, a genome-scale metabolic model of Cladosiphon okamuranus. It holds 3 reactions and 4 genes.

1. arginine decarboxylase, biosynthetic (ARGDECARBOX-RXN)
   H+ + L-arginine <-> agmatine + CO2  (cytosol)
   Genes: g7375.t1

2. agmatine deaminase (AGMATINE-DEIMINASE-RXN)
   H2O + agmatine -> ammonium + N-carbamoylputrescine  (cytosol)
   Genes: (g10162.t1) or (g10162.t2)

3. N-carbamoylputrescine amidohydrolase (N-CARBAMOYLPUTRESCINE-AMIDASE-RXN)
   2 H+ + N-carbamoylputrescine + H2O -> CO2 + putrescine + ammonium  (cytosol)
   Genes: g12165.t1